Glycerophospholipid metabolism in Rehaibacterium terrae

Class: Membrane lipid metabolism. Proteins placed by automatic annotation (unreviewed entries).

Member: glycerol-3-phosphate dehydrogenase [NAD(P)(+)] (EC 1.1.1.94); glycerol-3-phosphate dehydrogenase (NAD(+)) (EC 1.1.1.8). Genes: gpsA (HNQ58_002048, A0A7W7Y116)
  sn-glycerol 3-phosphate + NAD(+) = dihydroxyacetone phosphate + NADH + H(+) [RHEA:11092]
  sn-glycerol 3-phosphate + NADP(+) = dihydroxyacetone phosphate + NADPH + H(+) [RHEA:11096]
